Ethylene biosynthesis and signaling

Organism: Capsella rubella
Source: Plant Reactome R-CRU-5225808

Inferred computationally, by protein orthology, from the curated rice pathway; names of forms and residue numbers follow that pathway's proteins.

Part of: Hormone signaling, transport, and metabolism
Child pathways:
- Ethylene biosynthesis from methionine
- Ethylene mediated signaling

Participating genes (sub-pathways included) (21): Carubv10000800m, Carubv10000914m, Carubv10001138m, Carubv10004734m, Carubv10005497m, Carubv10006315m, Carubv10008561m, Carubv10009376m, Carubv10009749m, Carubv10011493m, Carubv10013026m, Carubv10013030m, Carubv10013777m, Carubv10018840m, Carubv10019310m, Carubv10020664m, Carubv10023122m, Carubv10023387m, Carubv10023967m, Carubv10026345m, Carubv10027108m